Organism: Microbacterium lacticum. Proteins placed by automatic annotation (unreviewed entries).

Member: phosphoenolpyruvate carboxykinase (GTP) (EC 4.1.1.32). Genes: pckG (FHX68_1774, A0A4Y3UKF4)
  oxaloacetate + GTP = phosphoenolpyruvate + GDP + CO2 [RHEA:10388]
Member: fructose-bisphosphatase (EC 3.1.3.11). Genes: FHX68_1025 (A0A4Y3UN83)
  beta-D-fructose 1,6-bisphosphate + H2O = beta-D-fructose 6-phosphate + phosphate [RHEA:11064]
Member: glucose-6-phosphate isomerase (EC 5.3.1.9). Genes: pgi (FHX68_2676, A0A4Y3UNJ6)
  alpha-D-glucose 6-phosphate = beta-D-fructose 6-phosphate [RHEA:11816]
Member: triose-phosphate isomerase (EC 5.3.1.1). Genes: tpiA (FHX68_0240, A0A543KYN0)
  D-glyceraldehyde 3-phosphate = dihydroxyacetone phosphate [RHEA:18585]
Member: pyruvate carboxylase (EC 6.4.1.1). Genes: FHX68_0161 (A0A4Y3ULJ8)
  hydrogencarbonate + pyruvate + ATP = oxaloacetate + ADP + phosphate + H(+) [RHEA:20844]

Pathway: gluconeogenesis (carbohydrate biosynthesis) in Microbacterium lacticum.
